UDP-alpha-D-glucuronate biosynthesis in Methanoculleus sediminis

Class: Nucleotide-sugar biosynthesis. Proteins placed by automatic annotation (unreviewed entries).

Sub-pathway: UDP-alpha-D-glucuronate from UDP-alpha-D-glucose
Step 1 of 1: UDP-glucose 6-dehydrogenase (EC 1.1.1.22). Genes: SZ63_00070 (A0A0H1R150)
  UDP-alpha-D-glucose + 2 NAD(+) + H2O = UDP-alpha-D-glucuronate + 2 NADH + 3 H(+) [RHEA:23596]
